Type IV secretion system in Roseivivax marinus TCYB24

Genome GCF_022410435.1 (Alphaproteobacteria); 1 of 18 orthologous groups present.

- VirD4, Type IV secretion/DNA transfer system ATPase VirD4/TraG/TraD (COG3505): LVO79_RS21000 (WP_240094599.1, 469 aa), LVO79_RS21160 (WP_240094627.1, 487 aa)
Not found in this genome: VirB1 (COG6031), VirB2 (COG3838), VirB3 (COG3702), VirB4 (COG3451), VirB5 (COG6032), VirB6 (COG3704), VirB7 (COG6033), VirB8 (COG3736), VirB9 (COG3504), VirB10 (COG2948), VirB11 (COG0630), VirD2 (COG3843), VirJ (COG3946), TraF (COG4959), TrbD (COG5268), TrbF (COG3701), TrbL (COG3846)
